Lipids in Arthrobacter woluwensis DSM 10495
Subsystem of EMBL GEMs Arthrobacter woluwensis DSM 10495, a genome-scale metabolic model of Arthrobacter woluwensis DSM 10495. It holds 3 reactions and 2 genes.
The model file names no subsystems; reactions are grouped by the subsystem or pathway that their identifiers have in BiGG, VMH, KEGG or MetaCyc, so a group may be only a fragment of its pathway.

- Acetyl-CoA + Dodecanoyl CoA n C120CoA ⇌ 3-Oxotetradecanoyl-CoA + CoA in the cytosol. Acetyl CoA C acyltransferase  dodecanoyl CoA, no gene assigned.
- NAD+ + Dodecanoyl CoA n C120CoA ⇌ H+ + NADH + Trans Dodec 2 enoyl CoA in the cytosol. Acyl CoA dehydrogenase  dodecanoyl CoA, no gene assigned.
- Acetyl-CoA + 17 H+ + 6 Malonyl-CoA + 12 NADPH → 6 CO2 + 7 CoA + 5 H2O + 12 NADP+ + Tetradecanoate (n-C14:0) in the cytosol. B-ketoacyl synthetase (n-C14:0) (EC 2.3.1.41), encoded by WP_066210697.1 and WP_066210968.1.